GMP biosynthesis in Lactobacillus hominis DSM 23910 = CRBIP 24.179

Class: Purine metabolism. Proteins placed by automatic annotation (unreviewed entries).

Sub-pathway: GMP from XMP (L-Gln route)
Step 1 of 1: GMP synthase (glutamine-hydrolyzing) (EC 6.3.5.2). Genes: guaA (BN55_06980, I7JUF5)
  XMP + L-glutamine + ATP + H2O = GMP + L-glutamate + AMP + diphosphate + 2 H(+) [RHEA:11680]
